Organism: Arabidopsis thaliana
Source: MapMan bin assignment (MapMan store resource 532)

Genes assigned to this bin (4):
- AT1G74390 (Polynucleotidyl transferase, ribonuclease H-like superfamily protein)
- AT4G39810 (Polynucleotidyl transferase, ribonuclease H-like superfamily protein)
- AT5G07710 (Polynucleotidyl transferase, ribonuclease H-like superfamily protein)
- AT5G61390 (Polynucleotidyl transferase, ribonuclease H-like superfamily protein)

MapMan bin: Chromatin organisation > DNA homeostasis > DNA exonuclease (NEN)
Identifier: 12.6.3
Parent bin: Chromatin organisation > DNA homeostasis
